Protein neddylation in Labeo rohita

Class: Protein modification. Proteins placed by automatic annotation (unreviewed entries).

Other members. Genes: ROHU_010074 (A0A498LY63), ROHU_020976 (A0A498N2I6)
